# Citrate cycle (TCA cycle) - Prosthecochloris sp. GSB1
KEGG pathway pros00020
Organism: Prosthecochloris sp. GSB1 (Prokaryotes > Bacteria > Chlorobiota > Prosthecochloris)
The steps and any description are KEGG's general ones. This genome's genes are matched to them by orthology.
Class: Metabolism > Carbohydrate metabolism

The citrate cycle (TCA cycle, Krebs cycle) is an important aerobic pathway for the final steps of the oxidation of carbohydrates and fatty acids. The cycle starts with acetyl-CoA, the activated form of acetate, derived from glycolysis and pyruvate oxidation for carbohydrates and from beta oxidation of fatty acids. The two-carbon acetyl group in acetyl-CoA is transferred to the four-carbon compound of oxaloacetate to form the six-carbon compound of citrate. In a series of reactions two carbons in citrate are oxidized to CO2 and the reaction pathway supplies NADH for use in the oxidative phosphorylation and other metabolic processes. The pathway also supplies important precursor metabolites including 2-oxoglutarate. At the end of the cycle the remaining four-carbon part is transformed back to oxaloacetate. According to the genome sequence data, many organisms seem to lack genes for the full cycle, but contain genes for specific segments.

Citrate cycle (TCA cycle, Krebs cycle) (module M00009, complete in this genome):
1. Acetyl-CoA + Oxaloacetate <=> Citrate. Citrate + CoA <=> Acetyl-CoA + H2O + Oxaloacetate (R00351, EC 2.3.3.1). Catalysed by citrate synthase: CHL67_09945.
2. Citrate <=> Isocitrate. Citrate <=> cis-Aconitate + H2O (R01325, EC 4.2.1.3). Catalysed by aconitate hydratase: acnA (CHL67_11430); aconitate hydratase 2 / 2-methylisocitrate dehydratase: acnB (CHL67_02850). Then: Isocitrate <=> cis-Aconitate + H2O (R01900, EC 4.2.1.3). Catalysed by aconitate hydratase: acnA; aconitate hydratase 2 / 2-methylisocitrate dehydratase: acnB. Alternatively: Citrate <=> Isocitrate (R01324, EC 4.2.1.3). Catalysed by aconitate hydratase: acnA; aconitate hydratase 2 / 2-methylisocitrate dehydratase: acnB.
3. Isocitrate => 2-Oxoglutarate. Isocitrate + NADP+ <=> Oxalosuccinate + NADPH + H+ (R01899, EC 1.1.1.42). Catalysed by isocitrate dehydrogenase: CHL67_03105. Then: Oxalosuccinate <=> 2-Oxoglutarate + CO2 (R00268, EC 1.1.1.42). Catalysed by isocitrate dehydrogenase: CHL67_03105. Alternatively: Isocitrate + NADP+ <=> 2-Oxoglutarate + CO2 + NADPH + H+ (R00267, EC 1.1.1.42). Catalysed by isocitrate dehydrogenase: CHL67_03105.
4. 2-Oxoglutarate + Enzyme N6-(lipoyl)lysine => [Dihydrolipoyllysine-residue succinyltransferase] S-succinyldihydrolipoyllysine. Reaction R00621 then R03316 or R01700. No gene is listed for this step.
5. [Dihydrolipoyllysine-residue succinyltransferase] S-succinyldihydrolipoyllysine <=> Succinyl-CoA + Enzyme N6-(dihydrolipoyl)lysine. Reaction R02570. No gene is listed for this step.
6. Enzyme N6-(dihydrolipoyl)lysine <=> Enzyme N6-(lipoyl)lysine. Enzyme N6-(dihydrolipoyl)lysine + NAD+ <=> Enzyme N6-(lipoyl)lysine + NADH + H+ (R07618, EC 1.8.1.4). Catalysed by dihydrolipoyl dehydrogenase: lpdA (CHL67_04230).
* Alternative to steps 4-5: 2-Oxoglutarate <=> Succinyl-CoA. 2 Reduced ferredoxin + Succinyl-CoA + CO2 + 2 H+ <=> 2 Oxidized ferredoxin + 2-Oxoglutarate + CoA (R01197, EC 1.2.7.11, 1.2.7.3). Catalysed by 2-oxoglutarate/2-oxoacid ferredoxin oxidoreductase subunit alpha: CHL67_01525, CHL67_04165; 2-oxoglutarate/2-oxoacid ferredoxin oxidoreductase subunit beta: CHL67_01520, CHL67_04170.
7. Succinyl-CoA <=> Succinate. ATP + Succinate + CoA <=> ADP + Orthophosphate + Succinyl-CoA (R00405, EC 6.2.1.5). Catalysed by succinyl-CoA synthetase alpha subunit: CHL67_02245; succinyl-CoA synthetase beta subunit: CHL67_08635.
8. Succinate <=> Fumarate. Quinone + Succinate <=> Hydroquinone + Fumarate (R02164, EC 1.3.5.1). Catalysed by succinate dehydrogenase flavoprotein subunit: CHL67_01260, CHL67_11650; succinate dehydrogenase iron-sulfur subunit: CHL67_01265, CHL67_07580; succinate dehydrogenase cytochrome b subunit: CHL67_01270, sdhC (CHL67_11660); succinate dehydrogenase membrane anchor subunit: CHL67_11655.
9. Fumarate <=> (S)-Malate. (S)-Malate <=> Fumarate + H2O (R01082, EC 4.2.1.2). Catalysed by fumarate hydratase, class II: fumC (CHL67_06715).
10. (S)-Malate <=> Oxaloacetate. (S)-Malate + NAD+ <=> Oxaloacetate + NADH + H+ (R00342, EC 1.1.1.37). Catalysed by malate dehydrogenase: mdh (CHL67_03245).

Further reactions:
* Pyruvate <=> Acetyl-CoA. 2 Reduced ferredoxin + Acetyl-CoA + CO2 + 2 H+ <=> 2 Oxidized ferredoxin + Pyruvate + CoA (R01196, EC 1.2.7.1, 1.2.7.11). Catalysed by 2-oxoglutarate/2-oxoacid ferredoxin oxidoreductase subunit alpha: CHL67_01525, CHL67_04165; 2-oxoglutarate/2-oxoacid ferredoxin oxidoreductase subunit beta: CHL67_01520, CHL67_04170; pyruvate-ferredoxin/flavodoxin oxidoreductase: nifJ (CHL67_09040).
* Acetyl-CoA + Oxaloacetate <=> Citrate. ATP + Citrate + CoA <=> ADP + Orthophosphate + Acetyl-CoA + Oxaloacetate (R00352, EC 2.3.3.8). Catalysed by ATP-citrate lyase alpha-subunit: CHL67_05990; ATP-citrate lyase beta-subunit: CHL67_05995.
* Oxaloacetate => Phosphoenolpyruvate. GTP + Oxaloacetate <=> GDP + Phosphoenolpyruvate + CO2 (R00431, EC 4.1.1.32). Catalysed by phosphoenolpyruvate carboxykinase (GTP): CHL67_00275.
* Oxaloacetate => Phosphoenolpyruvate. ITP + Oxaloacetate <=> IDP + Phosphoenolpyruvate + CO2 (R00726, EC 4.1.1.32). Catalysed by phosphoenolpyruvate carboxykinase (GTP): CHL67_00275.
* Pyruvate => Oxaloacetate. ATP + Pyruvate + HCO3- <=> ADP + Orthophosphate + Oxaloacetate (R00344, EC 6.4.1.1). Catalysed by pyruvate carboxylase: CHL67_05770; pyruvate carboxylase subunit B: CHL67_06655.

Compounds on the reference map, across all species:
Pyruvate; Acetyl-CoA; 2-Oxoglutarate; Oxaloacetate; Succinate; Thiamin diphosphate; Phosphoenolpyruvate; Succinyl-CoA; Fumarate; (S)-Malate; Citrate; Isocitrate; cis-Aconitate; 2-(alpha-Hydroxyethyl)thiamine diphosphate; Oxalosuccinate; 3-Carboxy-1-hydroxypropyl-ThPP; Enzyme N6-(lipoyl)lysine; Enzyme N6-(dihydrolipoyl)lysine; [Dihydrolipoyllysine-residue succinyltransferase] S-succinyldihydrolipoyllysine; [Dihydrolipoyllysine-residue acetyltransferase] S-acetyldihydrolipoyllysine

Modules complete in this genome:
* Citrate cycle, first carbon oxidation, oxaloacetate => 2-oxoglutarate (M00010)
* Citrate cycle, second carbon oxidation, 2-oxoglutarate => oxaloacetate (M00011)
* Gluconeogenesis, oxaloacetate => fructose-6P (M00003)
* Citrate cycle (TCA cycle, Krebs cycle) (M00009)
* Pyruvate oxidation, pyruvate => acetyl-CoA (M00307)

Related pathways:
* Glycolysis / Gluconeogenesis; Ascorbate and aldarate metabolism; Fatty acid biosynthesis; Fatty acid degradation; Oxidative phosphorylation; Arginine biosynthesis; Alanine, aspartate and glutamate metabolism; Valine, leucine and isoleucine degradation; Tyrosine metabolism; D-Amino acid metabolism; Glyoxylate and dicarboxylate metabolism
